MapMan bin: Protein modification > glycosylation > N-linked glycosylation > complex N-glycan maturation > class-II glucosidase II heterodimer
Species: Acer truncatum
Database: MapMan bin assignment (PLAZA 5.0)
Identifier: 18.1.1.6.2
Parent bin: Protein modification > glycosylation > N-linked glycosylation > complex N-glycan maturation
Child terms with annotated genes: Protein modification > glycosylation > N-linked glycosylation > complex N-glycan maturation > class-II glucosidase II heterodimer > subunit alpha (1); Protein modification > glycosylation > N-linked glycosylation > complex N-glycan maturation > class-II glucosidase II heterodimer > subunit beta (1)

Protein modification > glycosylation > N-linked glycosylation > complex N-glycan maturation > class-II glucosidase II heterodimer > subunit alpha (1):
- Atru.chr4.1013

Protein modification > glycosylation > N-linked glycosylation > complex N-glycan maturation > class-II glucosidase II heterodimer > subunit beta (1):
Atru.chr3.2061
